Pathway: Glutathione metabolism - Luteitalea sp. TBR-22
KEGG pathway lub00480
Organism: Luteitalea sp. TBR-22 (Prokaryotes > Bacteria > Acidobacteriota > Luteitalea)
The steps and any description are KEGG's general ones. This genome's genes are matched to them by orthology.
Class: Metabolism > Metabolism of other amino acids

## Reactions
5-Oxoproline => L-Glutamate. ATP + 5-Oxoproline + 2 H2O <=> ADP + Orthophosphate + L-Glutamate (R00251, EC 3.5.2.9). Catalysed by 5-oxoprolinase (ATP-hydrolysing) subunit A: TBR22_A07850; 5-oxoprolinase (ATP-hydrolysing) subunit B: TBR22_A31060.
Glutathione => Glutathione disulfide. Hydrogen peroxide + 2 Glutathione <=> Glutathione disulfide + 2 H2O (R00274, EC 1.11.1.9). Catalysed by glutathione peroxidase: TBR22_A19790.
Glutathione => Cys-Gly + L-Glutamate. Glutathione + H2O <=> Cys-Gly + L-Glutamate (R00494, EC 3.4.19.13). Catalysed by gamma-glutamyltranspeptidase / glutathione hydrolase: ggt_1 (TBR22_A03810), ggt_2 (TBR22_A04550), TBR22_A10480, TBR22_A45310, TBR22_A49690.
Cys-Gly => Glycine + L-Cysteine. Cys-Gly + H2O <=> L-Cysteine + Glycine (R00899, EC 3.4.11.1, 3.4.11.2). Catalysed by leucyl aminopeptidase: pepA (TBR22_A28270); aminopeptidase N: TBR22_A00540.
Glutathione + L-Amino acid => (5-L-Glutamyl)-L-amino acid + Cys-Gly. Glutathione + L-Amino acid <=> Cys-Gly + (5-L-Glutamyl)-L-amino acid (R01262, EC 2.3.2.2). Catalysed by gamma-glutamyltranspeptidase / glutathione hydrolase: ggt_1, ggt_2, TBR22_A10480, TBR22_A45310, TBR22_A49690.
R-S-Glutathione => R-S-Cysteinylglycine + L-Glutamate. R-S-Glutathione + H2O <=> R-S-Cysteinylglycine + L-Glutamate (R03916, EC 2.3.2.2). Catalysed by gamma-glutamyltranspeptidase / glutathione hydrolase: ggt_1, ggt_2, TBR22_A10480, TBR22_A45310, TBR22_A49690.
R-S-Cysteinylglycine => S-Substituted L-cysteine + Glycine. R-S-Cysteinylglycine + H2O <=> S-Substituted L-cysteine + Glycine (R04951, EC 3.4.11.1, 3.4.11.2). Catalysed by leucyl aminopeptidase: pepA; aminopeptidase N: TBR22_A00540.
Glutathione => Glutathione disulfide. 2 Glutathione + ROOH <=> Glutathione disulfide + H2O + ROH (R12578, EC 1.11.1.27). Catalysed by glutaredoxin/glutathione-dependent peroxiredoxin: TBR22_A46370.
NADP+ => NADPH. Isocitrate + NADP+ <=> 2-Oxoglutarate + CO2 + NADPH + H+ (R00267, EC 1.1.1.42). Catalysed by isocitrate dehydrogenase: icd (TBR22_A10570), TBR22_A30660.
NADP+ => NADPH. 6-Phospho-D-gluconate + NADP+ <=> D-Ribulose 5-phosphate + CO2 + NADPH + H+ (R01528, EC 1.1.1.44). Catalysed by 6-phosphogluconate dehydrogenase: TBR22_A01710.
NADP+ => NADPH. beta-D-Glucose 6-phosphate + NADP+ <=> D-Glucono-1,5-lactone 6-phosphate + NADPH + H+ (R02736, EC 1.1.1.363, 1.1.1.49). Catalysed by glucose-6-phosphate 1-dehydrogenase: zwf (TBR22_A20360).
Putrescine => Spermidine. S-Adenosylmethioninamine + Putrescine <=> 5'-Methylthioadenosine + Spermidine (R01920, EC 2.5.1.16). Catalysed by spermidine synthase: speE1 (TBR22_A09950).
Cadaverine => Aminopropylcadaverine. S-Adenosylmethioninamine + Cadaverine <=> 5'-Methylthioadenosine + Aminopropylcadaverine (R08359, EC 2.5.1.16). Catalysed by spermidine synthase: speE1.
